Sulfate assimilation in Terrapene triunguis

Class: Sulfur metabolism. Proteins placed by automatic annotation (unreviewed entries).

Other members. Genes: PAPSS1 (A0A674IEG2), PAPSS2 (A0A674K8Z1)
